One subsystem of AGORA2 Haemophilus parainfluenzae 215035 2 ISO5, a genome-scale metabolic model of Haemophilus parainfluenzae 215035 2 ISO5, version 2.01: 4 reactions and 3 genes.
Reactions are grouped by the subsystem they have in other AGORA2 strains.

- Dimethylallyl diphosphate + Isopentenyl diphosphate -> Geranyl diphosphate + Diphosphate in the cytoplasm. Dimethylallyltranstransferase (EC 2.5.1.1), encoded by Haemophilus_parainfluenzae_215035_2_ISO5__.RAST.CDS.1082 and unknown gene and Haemophilus_parainfluenzae_215035_2_ISO5__.RAST.CDS.1266 and unknown gene.
- Geranyl diphosphate + Isopentenyl diphosphate -> Farnesyl diphosphate + Diphosphate in the cytoplasm. Geranyltranstransferase (EC 2.5.1.10), encoded by Haemophilus_parainfluenzae_215035_2_ISO5__.RAST.CDS.1082 and Haemophilus_parainfluenzae_215035_2_ISO5__.RAST.CDS.1266 and unknown genes.
- Farnesyl diphosphate + Isopentenyl diphosphate -> 2-trans,6-trans,10-trans-geranylgeranyl diphosphate(3-) + Diphosphate in the cytoplasm. Farnesyltranstransferase (EC 2.5.1.29), encoded by Haemophilus_parainfluenzae_215035_2_ISO5__.RAST.CDS.1266.
- Farnesyl diphosphate + Isopentenyl diphosphate -> Diphosphate + trans,trans,cis-Geranylgeranyl diphosphate in the cytoplasm. Farnesyltranstransferase (Trans, Trans, Cis-Geranylgeranyl Diphosphate-Generating) (EC 2.5.1.-), encoded by Haemophilus_parainfluenzae_215035_2_ISO5__.RAST.CDS.860.

Genes: Haemophilus_parainfluenzae_215035_2_ISO5__.RAST.CDS.1082, Haemophilus_parainfluenzae_215035_2_ISO5__.RAST.CDS.1266, Haemophilus_parainfluenzae_215035_2_ISO5__.RAST.CDS.860

Subsystem: Cholesterol metabolism